Sirt6
Organism: Mus musculus (translated from human by orthology)
Identifier: P59941
Protein name: NAD-dependent protein deacylase sirtuin-6

Regulation collected from pathway and interaction resources:
- Csnk2a1 (Casein kinase II subunit alpha) acts on Sirt6 [PhosphoSite, REACH, Sparser; PMID 24163442, 25074979, 34359939, 27746184]
- Akt1 (RAC-alpha serine/threonine-protein kinase) inhibits Sirt6 [PhosphoSite, REACH, RLIMS-P, SIGNOR, Sparser, iPTMnet; PMID 25074979, 33325563]
- Mapk8 acts on Sirt6 [PhosphoSite; PMID 27568560]
- Mdm2 (E3 ubiquitin-protein ligase Mdm2) inhibits Sirt6 [SIGNOR; PMID 25074979]
- Fos (Protein c-Fos) induces transcription of Sirt6 [ExTRI, NTNU.Curated, PAZAR, DoRothEA confidence D; PMID 23041974]
- Foxo3 (Forkhead box protein O3) induces transcription of Sirt6 [ExTRI, TRRUST, DoRothEA confidence D; PMID 20816089]
- Phosphorylation at Ser10 by Mapk8 [PhosphoSite]
- Binding partners, no direction known: Chd3 [HPRD, Lit-BM-17, SPIKE; PMID 16169070, 21900206]; Elf5 [HINT, HPRD, SPIKE; PMID 33742100, 16189514, 16713569]; Stub1 [HINT, Lit-BM-17; PMID 24043303, 25036637]; Vim [HPRD, Lit-BM-17, SPIKE; PMID 16169070, 21900206]